Organism: Thalassotalea litorea. Proteins placed by automatic annotation (unreviewed entries).

Sub-pathway: AMP from ADP
Step 1 of 1: adenylate kinase (EC 2.7.4.3). Genes: adk (FE810_01495, A0A5R9J0D4)
  AMP + ATP = 2 ADP [RHEA:12973]

Sub-pathway: AMP from adenine
Step 1 of 1: adenine phosphoribosyltransferase (EC 2.4.2.7). Genes: apt (FE810_01060, A0A5R9ITY5)
  AMP + diphosphate = 5-phospho-alpha-D-ribose 1-diphosphate + adenine [RHEA:16609]

Pathway: AMP biosynthesis via salvage pathway (purine metabolism) in Thalassotalea litorea.
